Organism: Corallincola holothuriorum. Proteins placed by automatic annotation (unreviewed entries).

Sub-pathway: GMP from guanine
Step 1 of 1: hypoxanthine phosphoribosyltransferase (EC 2.4.2.8); xanthine phosphoribosyltransferase (EC 2.4.2.22). Genes: gpt (DU002_12230, A0A368NIA2)
  IMP + diphosphate = hypoxanthine + 5-phospho-alpha-D-ribose 1-diphosphate [RHEA:17973]
  GMP + diphosphate = guanine + 5-phospho-alpha-D-ribose 1-diphosphate [RHEA:25424]
  XMP + diphosphate = xanthine + 5-phospho-alpha-D-ribose 1-diphosphate [RHEA:10800]

Pathway: GMP biosynthesis via salvage pathway (purine metabolism) in Corallincola holothuriorum.
